1217696.3 (emmamglass/ProbioticsAndWomensHealth): Xylene degradation
Organism: Acinetobacter colistiniresistens
10 reactions and 6 genes.
The model file names no subsystems; reactions are grouped by the subsystem or pathway that their identifiers have in BiGG, VMH, KEGG or MetaCyc, so a group may be only a fragment of its pathway.
Identifiers like ads:FPL17_05925 are KEGG genes, often of other species, which seem to stand in for this genome's matching genes.

1. rxn03934, EC 1.2.1.28, 1.2.1.7
   o-Tolualdehyde + H2O + NADP <=> o-Toluate + NADPH + 2 H+  (cytosol)
   Genes: ads:FPL17_05925

2. rxn03728, EC 1.14.12.-
   o-Toluate + NADH + O2 + H+ => 1,2-Dihydroxy-6-methylcyclohexa-3,5-dienecarboxylate + NAD  (cytosol)
   Genes: psin:CAK95_27525 or buf:D8682_03280

3. rxn03935, EC 1.2.1.28, 1.2.1.7
   m-Tolualdehyde + H2O + NADP <=> m-toluate + NADPH + 2 H+  (cytosol)
   Genes: ads:FPL17_05925

4. benzoate 1,2-dioxygenase, EC 1.14.12.-
   NADH + O2 + H+ + m-toluate => 1,2-Dihydroxy-3-methylcyclohexa-3,5-dienecarboxylate + NAD  (cytosol)
   Genes: psin:CAK95_27525 or buf:D8682_03280

5. p-Methylbenzaldehyde:NADP+ oxidoreductase, EC 1.2.1.28, 1.2.1.7
   p-Tolualdehyde + H2O + NADP <=> Toluate + NADPH + 2 H+  (cytosol)
   Genes: ads:FPL17_05925

6. rxn03603, EC 1.14.12.-
   NADPH + O2 + H+ + Toluate => 4-Methylcyclohexa-3,5-diene-1,2-cis-diol-1-carboxylic acid + NADP  (cytosol)
   Genes: psin:CAK95_27525 or buf:D8682_03280

7. benzoate 1,2-dioxygenase, EC 1.14.12.-
   NADH + O2 + H+ + Toluate => 4-Methylcyclohexa-3,5-diene-1,2-cis-diol-1-carboxylic acid + NAD  (cytosol)
   Genes: psin:CAK95_27525 or buf:D8682_03280

8. 4-Methylcatechol:oxygen 2,3-oxidoreductase(decyclizing), EC 1.13.11.2
   4-Methylcatechol + O2 => 2-Hydroxy-5-methyl-cis,cis-muconic semialdehyde + H+  (cytosol)
   Genes: fam:OYT1_ch0909 or pdg:BCM40_14160

9. 3-Methylcatechol:oxygen 2,3-oxidoreductase(decyclizing), EC 1.13.11.2
   3-Methylcatechol + O2 => 2-Hydroxy-6-oxo-hept-2,4-dienoate + H+  (cytosol)
   Genes: fam:OYT1_ch0909 or pdg:BCM40_14160

10. 2-Hydroxy-5-Methyl-Cis,Cis-Muconate 2-Oxo-5-Methyl-Cis-Muconate Isomerase, EC 5.3.2.-
   2-Hydroxy-5-methyl-cis,cis-muconate <=> 2-Oxo-5-methyl-cis-muconate  (cytosol)
   Genes: kcr:Kcr_1335

Genes: ads:FPL17_05925, psin:CAK95_27525, buf:D8682_03280, fam:OYT1_ch0909, pdg:BCM40_14160, kcr:Kcr_1335